Fructose and mannose metabolism - Streptomyces griseoaurantiacus
KEGG pathway sgrs00051
Organism: Streptomyces griseoaurantiacus (Prokaryotes > Bacteria > Actinomycetota > Streptomyces)
Derived from the reference map by orthology, which does not show that the pathway is active here.
Only part of this genome's gene assignments is listed here.
Class: Metabolism > Carbohydrate metabolism

Reactions
D-Fructose 6-phosphate <=> D-Mannose 6-phosphate. D-Mannose 6-phosphate <=> D-Fructose 6-phosphate (R00772, EC 5.3.1.8). Catalysed by mannose-6-phosphate isomerase: manA (V9K83_20135).
D-Fructose 1,6-bisphosphate => D-Fructose 6-phosphate. D-Fructose 1,6-bisphosphate + H2O <=> D-Fructose 6-phosphate + Orthophosphate (R00762, EC 3.1.3.11). Catalysed by fructose-1,6-bisphosphatase II: glpX (V9K83_11580).
D-Glyceraldehyde 3-phosphate <=> Glycerone phosphate (R01015, EC 5.3.1.1). Catalysed by triosephosphate isomerase (TIM): tpiA (V9K83_25150).
D-Fructose 1-phosphate => D-Fructose 1,6-bisphosphate. ATP + D-Fructose 1-phosphate <=> ADP + D-Fructose 1,6-bisphosphate (R13203, EC 2.7.1.56). Catalysed by 1-phosphofructokinase: pfkB (V9K83_19155).
L-Rhamnose <=> L-Rhamnulose (R02437, EC 5.3.1.14). Catalysed by L-rhamnose isomerase / sugar isomerase: rhaI (V9K83_02780).
alpha-D-Glucose <=> D-Fructose (R00878, EC 5.3.1.5). Catalysed by xylose isomerase: xylA (V9K83_28545).

Modules complete in this genome
GDP-Man biosynthesis, Fru-6P => GDP-Man (M01000)
